A KEGG organism pathway
Organism: Luteibacter anthropi (Prokaryotes > Bacteria > other Gammaproteobacteria > Luteibacter)
Derived from the reference map by orthology, which does not show that the pathway is active here.

[Reaction sequence 1 (genes listed for only part of it)]
Step 1: 3-Phospho-D-glycerate => 3-Phosphonooxypyruvate. 3-Phospho-D-glycerate + NAD+ <=> 3-Phosphonooxypyruvate + NADH + H+ (R01513, EC 1.1.1.95). Catalysed by D-3-phosphoglycerate dehydrogenase / 2-oxoglutarate reductase: serA (KR767_01235).
Step 2: 3-Phosphonooxypyruvate => O-Phospho-L-serine. O-Phospho-L-serine + 2-Oxoglutarate <=> 3-Phosphonooxypyruvate + L-Glutamate (R04173, EC 2.6.1.52). Catalysed by phosphoserine aminotransferase: serC (KR767_00685).
Step 3: O-Phospho-L-serine => L-Serine. Reaction R00582. No gene is listed for this step.

[Further reactions]
* Glycine => L-Serine. 5,10-Methylenetetrahydrofolate + Glycine + H2O <=> Tetrahydrofolate + L-Serine (R00945, EC 2.1.2.1). Catalysed by glycine hydroxymethyltransferase: KR767_11370.
* 2-Phospho-D-glycerate <=> Phosphoenolpyruvate. 2-Phospho-D-glycerate <=> Phosphoenolpyruvate + H2O (R00658, EC 4.2.1.11). Catalysed by enolase 1/2/3: eno (KR767_13680), eno (KR767_16860).
* Phosphoenolpyruvate => Oxaloacetate. Orthophosphate + Oxaloacetate <=> H2O + Phosphoenolpyruvate + CO2 (R00345, EC 4.1.1.31). Catalysed by phosphoenolpyruvate carboxylase: ppc (KR767_10265).
* Oxaloacetate => (S)-Malate. (S)-Malate + NAD+ <=> Oxaloacetate + NADH + H+ (R00342, EC 1.1.1.37). Catalysed by malate dehydrogenase: KR767_14820.
* Acetate <=> Acetyl phosphate. ATP + Acetate <=> ADP + Acetyl phosphate (R00315, EC 2.7.2.1). Catalysed by acetate kinase: KR767_15285.
* Acetate <=> Acetyl-CoA. ATP + Acetate + CoA <=> AMP + Diphosphate + Acetyl-CoA (R00235, EC 6.2.1.1). Catalysed by acetyl-CoA synthetase: acs (KR767_06725).
* (2R)-3-Sulfolactate => 3-Sulfopyruvate. (2R)-3-Sulfolactate + NAD+ <=> 3-Sulfopyruvate + NADH + H+ (R07136, EC 1.1.1.37). Catalysed by malate dehydrogenase: KR767_14820.
* Glycerone phosphate <=> D-Fructose 1,6-bisphosphate. D-Fructose 1,6-bisphosphate <=> Glycerone phosphate + D-Glyceraldehyde 3-phosphate (R01068, EC 4.1.2.13). Catalysed by fructose-bisphosphate aldolase, class I: KR767_03030; fructose-bisphosphate aldolase, class I: KR767_13755.
* D-Fructose 1,6-bisphosphate => D-Fructose 6-phosphate. D-Fructose 1,6-bisphosphate + H2O <=> D-Fructose 6-phosphate + Orthophosphate (R00762, EC 3.1.3.11). Catalysed by fructose-1,6-bisphosphatase I: KR767_06385.
* D-Fructose 6-phosphate => D-Fructose 1,6-bisphosphate. ATP + D-Fructose 6-phosphate <=> ADP + D-Fructose 1,6-bisphosphate (R00756, EC 2.7.1.11). Catalysed by ATP-dependent phosphofructokinase / diphosphate-dependent phosphofructokinase: KR767_04020.
* L-Serine => 5,10-Methylenetetrahydromethanopterin. L-Serine + 5,6,7,8-Tetrahydromethanopterin <=> 5,10-Methylenetetrahydromethanopterin + Glycine + H2O (R09099, EC 2.1.2.1). Catalysed by glycine hydroxymethyltransferase: KR767_11370.
* 2-Phospho-D-glycerate <=> 3-Phospho-D-glycerate (R01518, EC 5.4.2.11). Catalysed by 2,3-bisphosphoglycerate-dependent phosphoglycerate mutase: gpmA (KR767_08255); 2,3-bisphosphoglycerate-dependent phosphoglycerate mutase: KR767_06105.
* Pyruvate => Phosphoenolpyruvate. ATP + Pyruvate + H2O <=> AMP + Phosphoenolpyruvate + Orthophosphate (R00199, EC 2.7.9.2). Catalysed by pyruvate, water dikinase: ppsA (KR767_19945).
* S-(Hydroxymethyl)glutathione => S-Formylglutathione. S-(Hydroxymethyl)glutathione + NAD+ <=> S-Formylglutathione + NADH + H+ (R06983, EC 1.1.1.284). Catalysed by S-(hydroxymethyl)glutathione dehydrogenase / alcohol dehydrogenase: KR767_20080.
* S-Formylglutathione => Formate. S-Formylglutathione + H2O <=> Formate + Glutathione (R00527, EC 3.1.2.12). Catalysed by S-formylglutathione hydrolase: fghA (KR767_20555).

This pathway is Methane metabolism - Luteibacter anthropi.
KEGG pathway lanh00680
Class: Metabolism > Energy metabolism
